Propanoyl-CoA degradation in Ptilorrhoa leucosticta

Class: Metabolic intermediate metabolism. Proteins placed by automatic annotation (unreviewed entries).

Sub-pathway: succinyl-CoA from propanoyl-CoA
Step 1 of 3: propionyl-CoA carboxylase (EC 6.4.1.3). Genes: Pcca (PTILEU_R02361, A0A7K8MAF8)
  propanoyl-CoA + hydrogencarbonate + ATP = (S)-methylmalonyl-CoA + ADP + phosphate + H(+) [RHEA:23720]
  butanoyl-CoA + hydrogencarbonate + ATP = (2S)-ethylmalonyl-CoA + ADP + phosphate + H(+) [RHEA:59520]
